Galactose metabolism - Agrilus planipennis (emerald ash borer)
KEGG pathway apln00052
Organism: Agrilus planipennis (emerald ash borer) (Eukaryotes > Animals > Insects > Coleoptera)
The steps and any description are KEGG's general ones. This genome's genes are matched to them by orthology.
Class: Metabolism > Carbohydrate metabolism

Galactose degradation, Leloir pathway, galactose => alpha-D-glucose-1P (module M00632, complete in this genome):
1) D-Galactose <=> alpha-D-Galactose (R10619, EC 5.1.3.3). Catalysed by aldose 1-epimerase: 108739536, 108743491, 108735662.
2) alpha-D-Galactose => alpha-D-Galactose 1-phosphate. ATP + alpha-D-Galactose <=> ADP + alpha-D-Galactose 1-phosphate (R01092, EC 2.7.1.6). Catalysed by galactokinase: 108741191.
3) alpha-D-Galactose 1-phosphate + UDP-glucose <=> UDP-alpha-D-galactose + D-Glucose 1-phosphate. UDP-glucose + alpha-D-Galactose 1-phosphate <=> D-Glucose 1-phosphate + UDP-alpha-D-galactose (R00955, EC 2.7.7.12). Catalysed by UDPglucose--hexose-1-phosphate uridylyltransferase: 108741656.
4) UDP-alpha-D-galactose <=> UDP-glucose. UDP-glucose <=> UDP-alpha-D-galactose (R00291, EC 5.1.3.2). Catalysed by UDP-glucose 4-epimerase: 112906027, 108738834.

Further reactions:
  D-Galactose <=> Galactitol. D-Galactose + NADH + H+ <=> Galactitol + NAD+ (R01093, EC 1.1.1.21). Catalysed by aldehyde reductase: 112905941, 112906313, 108738739, 108737117, 108737125, 108737105, 108737913, 108737914, 108738738, 108740565, 108740566, 108740572, 108733946, 108733948, 108745130.
  D-Tagatose 6-phosphate <=> D-Tagatose 1,6-bisphosphate. D-Tagatose 6-phosphate + ATP <=> D-Tagatose 1,6-bisphosphate + ADP (R03236, EC 2.7.1.11). Catalysed by 6-phosphofructokinase 1: 108742331.
  D-Tagatose 6-phosphate <=> D-Tagatose 1,6-bisphosphate. CTP + D-Tagatose 6-phosphate <=> CDP + D-Tagatose 1,6-bisphosphate (R03237, EC 2.7.1.11). Catalysed by 6-phosphofructokinase 1: 108742331.
  D-Tagatose 6-phosphate <=> D-Tagatose 1,6-bisphosphate. UTP + D-Tagatose 6-phosphate <=> UDP + D-Tagatose 1,6-bisphosphate (R03238, EC 2.7.1.11). Catalysed by 6-phosphofructokinase 1: 108742331.
  D-Tagatose 6-phosphate <=> D-Tagatose 1,6-bisphosphate. ITP + D-Tagatose 6-phosphate <=> IDP + D-Tagatose 1,6-bisphosphate (R03239, EC 2.7.1.11). Catalysed by 6-phosphofructokinase 1: 108742331.
  D-Galactose <=> Galactitol. D-Galactose + NADPH + H+ <=> Galactitol + NADP+ (R01095, EC 1.1.1.21). Catalysed by aldehyde reductase: 112905941, 112906313, 108738739, 108737117, 108737125, 108737105, 108737913, 108737914, 108738738, 108740565, 108740566, 108740572, 108733946, 108733948, 108745130.
  alpha-D-Glucose <=> alpha-D-Glucose 6-phosphate. ATP + alpha-D-Glucose <=> ADP + alpha-D-Glucose 6-phosphate (R01786, EC 2.7.1.1). Catalysed by hexokinase: 108740588.
  Sucrose => D-Glucose + D-Fructose. Sucrose + H2O <=> D-Fructose + D-Glucose (R00801, EC 3.2.1.20, 3.2.1.26). Catalysed by alpha-glucosidase: 112905338, 108733286, 112904864, 112904866, 108733288, 112904873, 112904875, 108733290, 108743218, 108733308, 108733309, 108743953; beta-fructofuranosidase: 112904462, 108733496, 108734104, 108734108; lysosomal alpha-glucosidase: 108737535.
  Raffinose => Melibiose. Raffinose + H2O <=> Melibiose + D-Fructose (R02410, EC 3.2.1.26). Catalysed by beta-fructofuranosidase: 112904462, 108733496, 108734104, 108734108.
  Stachyose => D-Gal alpha 1->6D-Gal alpha 1->6D-Glucose. Stachyose + H2O <=> D-Gal alpha 1->6D-Gal alpha 1->6D-Glucose + D-Fructose (R03635, EC 3.2.1.26). Catalysed by beta-fructofuranosidase: 112904462, 108733496, 108734104, 108734108.
  D-Glucose 1-phosphate <=> UDP-glucose. UTP + D-Glucose 1-phosphate <=> Diphosphate + UDP-glucose (R00289, EC 2.7.7.9). Catalysed by UTP--glucose-1-phosphate uridylyltransferase: 108733064.
  D-Glucose 1-phosphate <=> alpha-D-Glucose 6-phosphate (R00959, EC 5.4.2.2). Catalysed by phosphoglucomutase: Pgm1 (108735889).

Modules complete in this genome:
  Galactose degradation, Leloir pathway, galactose => alpha-D-glucose-1P (M00632)
  UDP-Gal biosynthesis, Gal => UDP-Gal (M00554)
